Organism: Spirodela polyrhiza
Source: MapMan bin assignment (PLAZA 5.0)

Genes assigned to this bin (1):
- Spipo10G0046700

MapMan bin: RNA biosynthesis > organelle machinery > RNA polymerase activities > plastid-encoded RNA polymerase (PEP) complex > essential co-factor components > component PAP2/TAC2
Identifier: 15.6.1.2.2.2
Parent bin: RNA biosynthesis > organelle machinery > RNA polymerase activities > plastid-encoded RNA polymerase (PEP) complex > essential co-factor components
